Valine, leucine and isoleucine biosynthesis in Paenibacillus thiaminolyticus
Subsystem of 49283.16 (emmamglass/ProbioticsAndWomensHealth), a genome-scale metabolic model of Paenibacillus thiaminolyticus. It holds 16 reactions and 17 genes.
The model file names no subsystems; reactions are grouped by the subsystem or pathway that their identifiers have in BiGG, VMH, KEGG or MetaCyc, so a group may be only a fragment of its pathway.
Identifiers like pow:IJ21_24310 are KEGG genes, often of other species, which seem to stand in for this genome's matching genes.

1. (R)-2-Methylmalate Hydro-Lyase, EC 4.2.1.35
   D-Citramalate <-> H2O + Citraconate  (cytosol)
   Genes: pow:IJ21_24310 or pow:IJ21_24320

2. 2-methylmaleate hydratase
   Citraconate + H2O <-> D-erythro-3-Methylmalate  (cytosol)
   Genes: pow:IJ21_24310 or pow:IJ21_24320

3. (2R,3S)-3-methylmalate:NAD+ oxidoreductase, EC 1.1.1.85
   NAD + D-erythro-3-Methylmalate -> NADH + CO2 + 2-Oxobutyrate  (cytosol)
   Genes: pow:IJ21_40130

4. Acetolactate Synthase, EC 2.2.1.6
   Pyruvate + H+ + 2-Oxobutyrate <-> CO2 + 2-Aceto-2-hydroxybutanoate  (cytosol)
   Genes: pow:IJ21_40170 or cohn:KCTCHS21_21050 or pbv:AR543_09155

5. (S)-2-Aceto-2-hydroxybutanoate:NADP+ oxidoreductase (isomerizing), EC 1.1.1.86, 5.4.99.3
   2-Aceto-2-hydroxybutanoate <-> (R)-3-Hydroxy-3-methyl-2-oxopentanoate  (cytosol)
   Genes: pta:HPL003_15490

6. (R)-2,3-Dihydroxy-3-methylpentanoate:NADP+ oxidoreductase, EC 1.1.1.86
   2,3-Dihydroxy-3-methylvalerate + NADP <-> NADPH + H+ + (R)-3-Hydroxy-3-methyl-2-oxopentanoate  (cytosol)
   Genes: pta:HPL003_15490

7. Isopropylmalate Isomerase, EC 4.2.1.33
   3-Isopropylmalate <-> H2O + 2-Isopropylmaleate  (cytosol)
   Genes: pow:IJ21_24310 or pow:IJ21_24320

8. Isopropylmalate Isomerase, EC 4.2.1.33
   2-Isopropylmalate <-> 2-Isopropylmaleate + H2O  (cytosol)
   Genes: pow:IJ21_24310 or pow:IJ21_24320

9. (S)-2-acetolactate pyruvate-lyase (carboxylating), EC 2.2.1.6, 4.1.3.18
   2 Pyruvate + H+ -> CO2 + (2S)-2-hydroxy-2-methyl-3-oxobutanoate  (cytosol)
   Genes: pow:IJ21_40170 or cohn:KCTCHS21_21050 or pbv:AR543_09155

10. (R)-2,3-Dihydroxy-3-methylbutanoate:NADP+ oxidoreductase (isomerizing), EC 1.1.1.86
   NADPH + H+ + (2S)-2-hydroxy-2-methyl-3-oxobutanoate <-> (2R)-2,3-dihydroxy-3-methylbutanoate + NADP  (cytosol)
   Genes: pta:HPL003_15490

11. (R)-2,3-Dihydroxy-3-methylbutanoate hydro-lyase, EC 4.2.1.9
   (2R)-2,3-dihydroxy-3-methylbutanoate -> H2O + 3-Methyl-2-oxobutanoate  (cytosol)
   Genes: pms:KNP414_06774

12. 2-Isopropylmalate Synthase, EC 2.3.3.13, 4.1.3.12
   H2O + Acetyl-CoA + 3-Methyl-2-oxobutanoate -> CoA + H+ + 2-Isopropylmalate  (cytosol)
   Genes: sku:Sulku_2675 or pnp:IJ22_37310 or pow:IJ21_35690 or csci:HDCHBGLK_03218 or rim:ROI_02210 or cbe:Cbei_2175 or rho:RHOM_13905 or tco:Theco_3006 or acel:acsn021_37080

13. (S)-2-Acetolactate methylmutase, EC 1.1.1.86, 5.4.99.3
   (2S)-2-hydroxy-2-methyl-3-oxobutanoate <-> 2-Oxo-3-hydroxyisovalerate  (cytosol)
   Genes: pta:HPL003_15490

14. (R)-2,3-Dihydroxy-3-methylbutanoate:NADP+ oxidoreductase, EC 1.1.1.86
   NADP + 2,3-Dihydroxy-isovalerate <-> NADPH + H+ + 2-Oxo-3-hydroxyisovalerate  (cytosol)
   Genes: pta:HPL003_15490

15. (2R,3S)-3-isopropylmalate:NAD+ oxidoreductase, EC 1.1.1.85
   NAD + 3-Isopropylmalate <-> 2-isopropyl-3-oxosuccinate + NADH + H+  (cytosol)
   Genes: pow:IJ21_40130

16. Dihydroxy-Acid Dehydratase, EC 4.2.1.9
   2,3-Dihydroxy-3-methylvalerate -> H2O + 3MOP  (cytosol)
   Genes: pms:KNP414_06774